Pentose phosphate pathway - Azospirillum sp. TSH100
KEGG pathway azs00030
Organism: Azospirillum sp. TSH100 (Prokaryotes > Bacteria > Alphaproteobacteria > Azospirillum)
Derived from the reference map by orthology, which does not show that the pathway is active here.
Class: Metabolism > Carbohydrate metabolism

[Pentose phosphate pathway, non-oxidative phase, fructose-6P => ribose-5P (module M00007, complete in this genome)]
Step 1: D-Fructose 6-phosphate + D-Glyceraldehyde 3-phosphate <=> D-Erythrose 4-phosphate + D-Xylulose 5-phosphate (R01067, EC 2.2.1.1). Catalysed by transketolase: tkt (E6C72_08350), E6C72_18370, E6C72_18375.
Step 2: D-Erythrose 4-phosphate + D-Fructose 6-phosphate <=> Sedoheptulose 7-phosphate + D-Glyceraldehyde 3-phosphate. Sedoheptulose 7-phosphate + D-Glyceraldehyde 3-phosphate <=> D-Erythrose 4-phosphate + D-Fructose 6-phosphate (R08575, EC 2.2.1.2). Catalysed by transaldolase: fsa (E6C72_02495).
Step 3: Sedoheptulose 7-phosphate + D-Glyceraldehyde 3-phosphate <=> D-Ribose 5-phosphate + D-Xylulose 5-phosphate (R01641, EC 2.2.1.1). Catalysed by transketolase: tkt, E6C72_18370, E6C72_18375.
Step 4: D-Xylulose 5-phosphate <=> D-Ribulose 5-phosphate. D-Ribulose 5-phosphate <=> D-Xylulose 5-phosphate (R01529, EC 5.1.3.1). Catalysed by ribulose-phosphate 3-epimerase: E6C72_10810.
Step 5: D-Ribulose 5-phosphate <=> D-Ribose 5-phosphate. D-Ribose 5-phosphate <=> D-Ribulose 5-phosphate (R01056, EC 5.3.1.6). Catalysed by ribose 5-phosphate isomerase B: rpiB (E6C72_08540).

[Entner-Doudoroff pathway, glucose-6P => glyceraldehyde-3P + pyruvate (module M00008, complete in this genome)]
Step 1: beta-D-Glucose 6-phosphate => D-Glucono-1,5-lactone 6-phosphate. beta-D-Glucose 6-phosphate + NADP+ <=> D-Glucono-1,5-lactone 6-phosphate + NADPH + H+ (R02736, EC 1.1.1.363, 1.1.1.49). Catalysed by glucose-6-phosphate 1-dehydrogenase: zwf (E6C72_18500).
Step 2: D-Glucono-1,5-lactone 6-phosphate => 6-Phospho-D-gluconate. D-Glucono-1,5-lactone 6-phosphate + H2O <=> 6-Phospho-D-gluconate (R02035, EC 3.1.1.31). Catalysed by 6-phosphogluconolactonase: E6C72_22640.
Step 3: 6-Phospho-D-gluconate => 2-Dehydro-3-deoxy-6-phospho-D-gluconate. 6-Phospho-D-gluconate <=> 2-Dehydro-3-deoxy-6-phospho-D-gluconate + H2O (R02036, EC 4.2.1.12). Catalysed by phosphogluconate dehydratase: E6C72_18505.
Step 4: 2-Dehydro-3-deoxy-6-phospho-D-gluconate <=> D-Glyceraldehyde 3-phosphate + Pyruvate (R05605, EC 4.1.2.14). Catalysed by 2-dehydro-3-deoxyphosphogluconate aldolase / (4S)-4-hydroxy-2-oxoglutarate aldolase: E6C72_29710.

[Pentose phosphate pathway (Pentose phosphate cycle) (module M00004, partly present)]
Step 1: beta-D-Glucose 6-phosphate => D-Glucono-1,5-lactone 6-phosphate. Reaction R02736 (zwf), as in step 1 of module M00008. Alternatively: beta-D-Glucose 6-phosphate + NAD+ <=> D-Glucono-1,5-lactone 6-phosphate + NADH + H+ (R10907, EC 1.1.1.363). Catalysed by glucose-6-phosphate 1-dehydrogenase: zwf.
Step 2: D-Glucono-1,5-lactone 6-phosphate => 6-Phospho-D-gluconate. Reaction R02035 (E6C72_22640), as in step 2 of module M00008.
Step 3: 6-Phospho-D-gluconate => D-Ribulose 5-phosphate. Reaction R01528 or R10221. No gene is listed for this step.
Step 4: D-Ribulose 5-phosphate <=> D-Xylulose 5-phosphate. Reaction R01529 (E6C72_10810), as in step 4 of module M00007.
Step 5: From the product of step 3: D-Ribulose 5-phosphate <=> D-Ribose 5-phosphate. Reaction R01056 (rpiB), as in step 5 of module M00007.
Step 6: D-Ribose 5-phosphate + D-Xylulose 5-phosphate <=> Sedoheptulose 7-phosphate + D-Glyceraldehyde 3-phosphate. Reaction R01641 (tkt, E6C72_18370, E6C72_18375), as in step 3 of module M00007.
Step 7: Sedoheptulose 7-phosphate + D-Glyceraldehyde 3-phosphate <=> D-Erythrose 4-phosphate + D-Fructose 6-phosphate. Reaction R08575 (fsa), as in step 2 of module M00007.
Step 8: D-Erythrose 4-phosphate + D-Xylulose 5-phosphate <=> D-Fructose 6-phosphate + D-Glyceraldehyde 3-phosphate. Reaction R01067 (tkt, E6C72_18370, E6C72_18375), as in step 1 of module M00007.
Step 9: D-Fructose 6-phosphate <=> alpha-D-Glucose 6-phosphate. alpha-D-Glucose 6-phosphate <=> D-Fructose 6-phosphate (R13199, EC 5.3.1.9). Catalysed by glucose-6-phosphate isomerase: E6C72_07500.
Step 10: alpha-D-Glucose 6-phosphate <=> beta-D-Glucose 6-phosphate (R02739, EC 5.3.1.9). Catalysed by glucose-6-phosphate isomerase: E6C72_07500.

[Further reactions]
* D-Fructose 6-phosphate => D-Fructose 1,6-bisphosphate. ATP + D-Fructose 6-phosphate <=> ADP + D-Fructose 1,6-bisphosphate (R00756, EC 2.7.1.11). Catalysed by ATP-dependent phosphofructokinase / diphosphate-dependent phosphofructokinase: E6C72_11885.
* D-Fructose 1,6-bisphosphate <=> D-Glyceraldehyde 3-phosphate. D-Fructose 1,6-bisphosphate <=> Glycerone phosphate + D-Glyceraldehyde 3-phosphate (R01068, EC 4.1.2.13). Catalysed by fructose-bisphosphate aldolase, class I: E6C72_08320.
* D-Ribose 5-phosphate <=> 5-Phospho-alpha-D-ribose 1-diphosphate. ATP + D-Ribose 5-phosphate <=> AMP + 5-Phospho-alpha-D-ribose 1-diphosphate (R01049, EC 2.7.6.1). Catalysed by ribose-phosphate pyrophosphokinase: E6C72_01070, prs (E6C72_30000).
* D-Glyceraldehyde => D-Glycerate. D-Glyceraldehyde + H2O + Oxidized ferredoxin <=> D-Glycerate + H+ + Reduced ferredoxin (R08571, EC 1.2.7.5). Catalysed by aldehyde:ferredoxin oxidoreductase: E6C72_23475.
* 2-Dehydro-3-deoxy-D-gluconate => 2-Dehydro-3-deoxy-6-phospho-D-gluconate. ATP + 2-Dehydro-3-deoxy-D-gluconate <=> ADP + 2-Dehydro-3-deoxy-6-phospho-D-gluconate (R01541, EC 2.7.1.45). Catalysed by 2-dehydro-3-deoxygluconokinase: E6C72_27920.
* D-Fructose 6-phosphate <=> D-Fructose 1,6-bisphosphate. Diphosphate + D-Fructose 6-phosphate <=> Orthophosphate + D-Fructose 1,6-bisphosphate (R00764, EC 2.7.1.90). Catalysed by ATP-dependent phosphofructokinase / diphosphate-dependent phosphofructokinase: E6C72_11885.
* D-Fructose 1,6-bisphosphate => D-Fructose 6-phosphate. D-Fructose 1,6-bisphosphate + H2O <=> D-Fructose 6-phosphate + Orthophosphate (R00762, EC 3.1.3.11). Catalysed by fructose-1,6-bisphosphatase II / sedoheptulose-1,7-bisphosphatase: glpX (E6C72_08935).
* alpha-D-Glucose 6-phosphate <=> beta-D-Fructose 6-phosphate (R02740, EC 5.3.1.9). Catalysed by glucose-6-phosphate isomerase: E6C72_07500.
* D-Gluconic acid => 6-Phospho-D-gluconate. ATP + D-Gluconic acid <=> ADP + 6-Phospho-D-gluconate (R01737, EC 2.7.1.12). Catalysed by gluconokinase: E6C72_26005.
* D-Glycerate => 2-Phospho-D-glycerate. D-Glycerate + ATP <=> 2-Phospho-D-glycerate + ADP (R08572, EC 2.7.1.165). Catalysed by glycerate 2-kinase: E6C72_28025.
* D-Glucose => D-Glucono-1,5-lactone. D-Glucose + Quinone <=> D-Glucono-1,5-lactone + Hydroquinone (R00305, EC 1.1.5.9). Catalysed by glucose dehydrogenase: E6C72_24190.
* D-Ribose <=> D-Ribose 5-phosphate. ATP + D-Ribose <=> ADP + D-Ribose 5-phosphate (R01051, EC 2.7.1.15). Catalysed by ribokinase: rbsK (E6C72_22300), rbsK (E6C72_24555).
* beta-D-Glucose <=> D-Glucono-1,5-lactone. beta-D-Glucose + NAD+ <=> D-Glucono-1,5-lactone + NADH + H+ (R01520, EC 1.1.1.47). Catalysed by glucose 1-dehydrogenase: E6C72_25380.
* beta-D-Glucose <=> D-Glucono-1,5-lactone. beta-D-Glucose + NADP+ <=> D-Glucono-1,5-lactone + NADPH + H+ (R01521, EC 1.1.1.47). Catalysed by glucose 1-dehydrogenase: E6C72_25380.
* 2-Deoxy-D-ribose 5-phosphate <=> D-Glyceraldehyde 3-phosphate. 2-Deoxy-D-ribose 5-phosphate <=> D-Glyceraldehyde 3-phosphate + Acetaldehyde (R01066, EC 4.1.2.4). Catalysed by deoxyribose-phosphate aldolase: deoC (E6C72_17005), deoC (E6C72_22330).
* Deoxyribose <=> 2-Deoxy-D-ribose 5-phosphate. 2-Deoxy-D-ribose 5-phosphate + ADP <=> Deoxyribose + ATP (R02750, EC 2.7.1.15, 2.7.1.229). Catalysed by ribokinase: rbsK.
* D-Glucose => D-Glucono-1,5-lactone. D-Glucose + Ubiquinone <=> D-Glucono-1,5-lactone + Ubiquinol (R06620, EC 1.1.5.2). Catalysed by quinoprotein glucose dehydrogenase: E6C72_30130.

[Modules complete in this genome]
* Glucuronate degradation, glucuronate => pyruvate + glyceraldehyde-3P (M00061)
* PRPP biosynthesis, ribose-5P => PRPP (M00005)
* Pentose phosphate pathway, non-oxidative phase, fructose-6P => ribose-5P (M00007)
* Entner-Doudoroff pathway, glucose-6P => glyceraldehyde-3P + pyruvate (M00008)
